Cell wall organisation > pectin > homogalacturonan
Oryza sativa ssp. indica, MapMan bin assignment (PLAZA 5.0)

Identifier: 21.3.1
Parent bin: Cell wall organisation > pectin
Child terms with annotated genes: Cell wall organisation > pectin > homogalacturonan > biosynthesis (10); Cell wall organisation > pectin > homogalacturonan > modification and degradation (39)

Cell wall organisation > pectin > homogalacturonan > biosynthesis (10):
OsR498G0613293100.01 OsR498G0511073400.01 OsR498G1119348600.01 OsR498G1220854200.01 OsR498G0409101200.01 OsR498G0917848800.01 OsR498G0100162600.01 OsR498G0917849000.01 OsR498G0305878200.01 OsR498G0714966900.01

Cell wall organisation > pectin > homogalacturonan > modification and degradation (39):
- OsR498G0204892400.01
- OsR498G0510656300.01
- OsR498G1120730400.01
- OsR498G0714879300.01
- OsR498G0511203700.01
- OsR498G0100780000.01
- OsR498G0100568000.01
- OsR498G0305767200.01
- OsR498G0714945200.01
- OsR498G0203439000.01
- OsR498G0101976000.01
- OsR498G0204562700.01
- OsR498G0408884200.01
- OsR498G0409047200.01
- OsR498G0917977900.01
- OsR498G0102125500.01
- OsR498G0408617100.01
- OsR498G0816215500.01
- OsR498G0815399600.01
- OsR498G0815445900.01
- OsR498G0917518800.01
- OsR498G1119488700.01
- OsR498G0306119900.01
- OsR498G0101601800.01
- OsR498G0714733400.01
- OsR498G0100740100.01
- OsR498G0509979300.01
- OsR498G1221889200.01
- OsR498G0715007300.01
- OsR498G0102454200.01
- OsR498G1119549500.01
- OsR498G0100490700.01
- OsR498G0409356300.01
- OsR498G0816215800.01
- OsR498G0305798400.01
- OsR498G0100781700.01
- OsR498G1120730000.01
- OsR498G1018685200.01
- OsR498G0408693400.01
